EMBL GEMs Stappia indica SBBC 49: Pyruvate metabolism
Organism: Stappia indica SBBC 49
11 reactions and 14 genes.
The model file names no subsystems; reactions are grouped by the subsystem or pathway that their identifiers have in BiGG, VMH, KEGG or MetaCyc, so a group may be only a fragment of its pathway.

reaction | equation | compartment | EC | gene rule | PMID
Acetate kinase | Acetate + ATP ⇌ Acetyl phosphate + ADP | cytosol | 2.7.2.15 | WP_067216770.1 | -
Phosphotransacetylase | Acetyl-CoA + Phosphate ⇌ Acetyl phosphate + CoA | cytosol | 2.3.1.8 | WP_083206113.1 | -
Acetyl-CoA synthetase | Acetate + ATP + CoA → Acetyl-CoA + AMP + Diphosphate | cytosol | 6.2.1.1 | WP_067223305.1 or WP_067224385.1 | -
Lactate racemase | L-Lactate ⇌ D-Lactate | cytosol | 5.1.2.1 | - | -
D-lactate dehydrogenase | D-Lactate + NAD+ ⇌ H+ + NADH + Pyruvate | cytosol | 1.1.1.28 | WP_083206225.1 | -
Pyruvate flavodoxin oxidoreductase | CoA + H+ + Pyruvate + Flavodoxin (oxidized) - obsolete → Acetyl-CoA + CO2 + Flavodoxin (reduced) - obsolete | cytosol | 1.2.7.-, 1.2.7.1 | (WP_067219924.1 and WP_067220808.1) or (WP_067219924.1 and WP_083206162.1) | -
Pyruvate decarboxylase | H+ + Pyruvate → Acetaldehyde + CO2 | cytosol | 4.1.1.1 | WP_067219706.1 | -
Alcohol dehydrogenase  reverse rxn  acetaldehyde   ethanol | Acetaldehyde + H+ + NADH → Ethanol + NAD+ | cytosol | 1.1.1.71 | WP_067222420.1 | -
Alcohol dehydrogenase (ethanol) | Ethanol + NAD+ ⇌ Acetaldehyde + H+ + NADH | cytosol | 1.1.1.71 | WP_067217225.1 or WP_067217504.1 or WP_067222420.1 or WP_067224850.1 | -
D-Lactaldehyde NAD+ oxidoreductase (glutathione-formylating) | Reduced glutathione + D-Lactaldehyde + NAD+ ⇌ H+ + (R)-S-Lactoylglutathione + NADH | cytosol | - | WP_067217225.1 | -
Oxaloacetate decarboxylase | H+ + Oxaloacetate → CO2 + Pyruvate | cytosol | 4.1.1.3 | WP_067217167.1 | -